N(7)-methylguanine-tRNA biosynthesis in Exophiala aquamarina CBS 119918

Class: tRNA modification. Proteins placed by automatic annotation (unreviewed entries).

Member: tRNA (guanine(46)-N(7))-methyltransferase (EC 2.1.1.33). Genes: TRM8 (A1O9_11910, A0A072NWD5)
  guanosine(46) in tRNA + S-adenosyl-L-methionine = N(7)-methylguanosine(46) in tRNA + S-adenosyl-L-homocysteine [RHEA:42708]
Other members. Genes: A1O9_08722 (A0A072P4M5)
